DNA replication in Henriciella mobilis

Class: Genetic information processing. Proteins placed by automatic annotation (unreviewed entries).

Member: ribonucleoside-diphosphate reductase (EC 1.17.4.1). Genes: D1223_08240 (A0A399RG68), D1223_05735 (A0A399RHV7)
  a 2'-deoxyribonucleoside 5'-diphosphate + [thioredoxin]-disulfide + H2O = a ribonucleoside 5'-diphosphate + [thioredoxin]-dithiol [RHEA:23252]
